Pathway: Valine, leucine and isoleucine degradation - Bacillus aquiflavi
KEGG pathway baqu00280
Organism: Bacillus aquiflavi (Prokaryotes > Bacteria > Bacilli > Bacillus)
Derived from the reference map by orthology, which does not show that the pathway is active here.
Only part of this genome's gene assignments is listed here.
Class: Metabolism > Amino acid metabolism

[Leucine degradation, leucine => acetoacetate + acetyl-CoA (module M00036, partly present)]
1) L-Leucine <=> 4-Methyl-2-oxopentanoate. L-Leucine + 2-Oxoglutarate <=> 4-Methyl-2-oxopentanoate + L-Glutamate (R01090, EC 2.6.1.42). Catalysed by branched-chain amino acid aminotransferase: ilvE (K6959_12190).
2) 4-Methyl-2-oxopentanoate + Enzyme N6-(lipoyl)lysine => [Dihydrolipoyllysine-residue (2-methylpropanoyl)transferase] S-(3-methylbutanoyl)dihydrolipoyllysine. 4-Methyl-2-oxopentanoate + Thiamin diphosphate <=> 3-Methyl-1-hydroxybutyl-ThPP + CO2 (R07601, EC 1.2.4.4). Catalysed by 2-oxoisovalerate dehydrogenase E1 component subunit alpha: K6959_10615. Then: 3-Methyl-1-hydroxybutyl-ThPP + Enzyme N6-(lipoyl)lysine <=> [Dihydrolipoyllysine-residue (2-methylpropanoyl)transferase] S-(3-methylbutanoyl)dihydrolipoyllysine + Thiamin diphosphate (R07602, EC 1.2.4.4). Catalysed by 2-oxoisovalerate dehydrogenase E1 component subunit alpha: K6959_10615.
3) [Dihydrolipoyllysine-residue (2-methylpropanoyl)transferase] S-(3-methylbutanoyl)dihydrolipoyllysine => 3-Methylbutanoyl-CoA + Enzyme N6-(dihydrolipoyl)lysine. 3-Methylbutanoyl-CoA + Enzyme N6-(dihydrolipoyl)lysine <=> CoA + [Dihydrolipoyllysine-residue (2-methylpropanoyl)transferase] S-(3-methylbutanoyl)dihydrolipoyllysine (R04097, EC 2.3.1.168). Catalysed by 2-oxoisovalerate dehydrogenase E2 component (dihydrolipoyl transacylase): K6959_10605.
4) Enzyme N6-(dihydrolipoyl)lysine => Enzyme N6-(lipoyl)lysine. Reaction R07618.
5) From the product of step 3: 3-Methylbutanoyl-CoA => 3-Methylcrotonyl-CoA. 3-Methylbutanoyl-CoA + FAD <=> 3-Methylcrotonyl-CoA + FADH2 (R04095, EC 1.3.8.7). Catalysed by acyl-CoA dehydrogenase: K6959_07260.
6) 3-Methylcrotonyl-CoA => 3-Methylglutaconyl-CoA. Reaction R04138.
7) 3-Methylglutaconyl-CoA <=> (S)-3-Hydroxy-3-methylglutaryl-CoA. Reaction R02085.
8) (S)-3-Hydroxy-3-methylglutaryl-CoA => Acetoacetate. (S)-3-Hydroxy-3-methylglutaryl-CoA <=> Acetyl-CoA + Acetoacetate (R01360, EC 4.1.3.4). Catalysed by hydroxymethylglutaryl-CoA lyase: K6959_10410.

[Propanoyl-CoA metabolism, propanoyl-CoA => succinyl-CoA (module M00741, partly present)]
1) Propanoyl-CoA => (S)-Methylmalonyl-CoA. ATP + Propanoyl-CoA + HCO3- <=> ADP + Orthophosphate + (S)-Methylmalonyl-CoA (R01859, EC 6.4.1.3). Catalysed by propionyl-CoA carboxylase beta subunit: K6959_10490.
2) (S)-Methylmalonyl-CoA <=> (R)-Methylmalonyl-CoA. (R)-Methylmalonyl-CoA <=> (S)-Methylmalonyl-CoA (R02765, EC 5.1.99.1). Catalysed by methylmalonyl-CoA/ethylmalonyl-CoA epimerase: mce (K6959_10495).
3) (R)-Methylmalonyl-CoA <=> Succinyl-CoA (R00833, EC 5.4.99.2). Catalysed by methylmalonyl-CoA mutase: scpA (K6959_10535).

[Further reactions]
L-Leucine <=> 4-Methyl-2-oxopentanoate. L-Leucine + H2O + NAD+ <=> 4-Methyl-2-oxopentanoate + Ammonia + NADH + H+ (R01088, EC 1.4.1.9). Catalysed by leucine dehydrogenase: bcd (K6959_10630).
3-Methyl-2-oxobutanoic acid + Thiamin diphosphate => 2-Methyl-1-hydroxypropyl-ThPP. 3-Methyl-2-oxobutanoic acid + Thiamin diphosphate <=> 2-Methyl-1-hydroxypropyl-ThPP + CO2 (R07599, EC 1.2.4.4). Catalysed by 2-oxoisovalerate dehydrogenase E1 component subunit alpha: K6959_10615.
2-Methyl-1-hydroxypropyl-ThPP + Enzyme N6-(lipoyl)lysine <=> [Dihydrolipoyllysine-residue (2-methylpropanoyl)transferase] S-(2-methylpropanoyl)dihydrolipoyllysine + Thiamin diphosphate (R07600, EC 1.2.4.4). Catalysed by 2-oxoisovalerate dehydrogenase E1 component subunit alpha: K6959_10615.
(S)-3-Methyl-2-oxopentanoic acid + Thiamin diphosphate => 2-Methyl-1-hydroxybutyl-ThPP. (S)-3-Methyl-2-oxopentanoic acid + Thiamin diphosphate <=> 2-Methyl-1-hydroxybutyl-ThPP + CO2 (R07603, EC 1.2.4.4). Catalysed by 2-oxoisovalerate dehydrogenase E1 component subunit alpha: K6959_10615.
Enzyme N6-(lipoyl)lysine + 2-Methyl-1-hydroxybutyl-ThPP => [Dihydrolipoyllysine-residue (2-methylpropanoyl)transferase] S-(2-methylbutanoyl)dihydrolipoyllysine + Thiamin diphosphate. 2-Methyl-1-hydroxybutyl-ThPP + Enzyme N6-(lipoyl)lysine <=> [Dihydrolipoyllysine-residue (2-methylpropanoyl)transferase] S-(2-methylbutanoyl)dihydrolipoyllysine + Thiamin diphosphate (R07604, EC 1.2.4.4). Catalysed by 2-oxoisovalerate dehydrogenase E1 component subunit alpha: K6959_10615.
[Dihydrolipoyllysine-residue (2-methylpropanoyl)transferase] S-(2-methylbutanoyl)dihydrolipoyllysine => (S)-2-Methylbutanoyl-CoA + Enzyme N6-(dihydrolipoyl)lysine. (S)-2-Methylbutanoyl-CoA + Enzyme N6-(dihydrolipoyl)lysine <=> CoA + [Dihydrolipoyllysine-residue (2-methylpropanoyl)transferase] S-(2-methylbutanoyl)dihydrolipoyllysine (R03174, EC 2.3.1.168). Catalysed by 2-oxoisovalerate dehydrogenase E2 component (dihydrolipoyl transacylase): K6959_10605.
(S)-2-Methylbutanoyl-CoA => 2-Methylbut-2-enoyl-CoA. (S)-2-Methylbutanoyl-CoA + Acceptor <=> 2-Methylbut-2-enoyl-CoA + Reduced acceptor (R03172, EC 1.3.8.1, 1.3.8.7). Catalysed by butyryl-CoA dehydrogenase: K6959_15335; acyl-CoA dehydrogenase: K6959_07260.
(2S,3S)-3-Hydroxy-2-methylbutanoyl-CoA <=> 2-Methylacetoacetyl-CoA. (2S,3S)-3-Hydroxy-2-methylbutanoyl-CoA + NAD+ <=> 2-Methylacetoacetyl-CoA + NADH + H+ (R04203, EC 1.1.1.35). Catalysed by 3-hydroxyacyl-CoA dehydrogenase: K6959_17675.
2-Methylacetoacetyl-CoA => Propanoyl-CoA + Acetyl-CoA. Propanoyl-CoA + Acetyl-CoA <=> CoA + 2-Methylacetoacetyl-CoA (R00927, EC 2.3.1.16). Catalysed by acetyl-CoA acyltransferase: K6959_14155.
Acetyl-CoA <=> Acetoacetyl-CoA. 2 Acetyl-CoA <=> CoA + Acetoacetyl-CoA (R00238, EC 2.3.1.16, 2.3.1.9). Catalysed by acetyl-CoA C-acetyltransferase: K6959_03705, K6959_08025, K6959_10405, K6959_15350; acetyl-CoA acyltransferase: K6959_14155.
[Dihydrolipoyllysine-residue (2-methylpropanoyl)transferase] S-(2-methylpropanoyl)dihydrolipoyllysine => 2-Methylpropanoyl-CoA + Enzyme N6-(dihydrolipoyl)lysine. 2-Methylpropanoyl-CoA + Enzyme N6-(dihydrolipoyl)lysine <=> CoA + [Dihydrolipoyllysine-residue (2-methylpropanoyl)transferase] S-(2-methylpropanoyl)dihydrolipoyllysine (R02662, EC 2.3.1.168). Catalysed by 2-oxoisovalerate dehydrogenase E2 component (dihydrolipoyl transacylase): K6959_10605.
2-Methylpropanoyl-CoA => 2-Methylprop-2-enoyl-CoA. 2-Methylpropanoyl-CoA + Acceptor <=> 2-Methylprop-2-enoyl-CoA + Reduced acceptor (R02661, EC 1.3.8.1, 1.3.8.7). Catalysed by butyryl-CoA dehydrogenase: K6959_15335; acyl-CoA dehydrogenase: K6959_07260.
(S)-3-Hydroxyisobutyrate <=> (S)-Methylmalonate semialdehyde. (S)-3-Hydroxyisobutyrate + NAD+ <=> (S)-Methylmalonate semialdehyde + NADH + H+ (R05066, EC 1.1.1.31). Catalysed by 3-hydroxyisobutyrate dehydrogenase: K6959_04915.
(S)-Methylmalonate semialdehyde => Methylmalonate. (S)-Methylmalonate semialdehyde + NAD+ + H2O <=> Methylmalonate + NADH + H+ (R03869, EC 1.2.1.3). Catalysed by aldehyde dehydrogenase (NAD+): K6959_07155, K6959_12375, K6959_14280.
Acetoacetate <=> Acetoacetyl-CoA. Succinyl-CoA + Acetoacetate <=> Succinate + Acetoacetyl-CoA (R00410, EC 2.8.3.5). Catalysed by 3-oxoacid CoA-transferase subunit A: K6959_08005, K6959_10400; 3-oxoacid CoA-transferase subunit B: K6959_10395.
L-Valine <=> 3-Methyl-2-oxobutanoic acid. L-Valine + 2-Oxoglutarate <=> 3-Methyl-2-oxobutanoic acid + L-Glutamate (R01214, EC 2.6.1.42). Catalysed by branched-chain amino acid aminotransferase: ilvE.
L-Valine <=> 3-Methyl-2-oxobutanoic acid. L-Valine + H2O + NAD+ <=> 3-Methyl-2-oxobutanoic acid + Ammonia + NADH + H+ (R01434, EC 1.4.1.9). Catalysed by leucine dehydrogenase: bcd.
2-Methyl-3-oxopropanoate => Propanoyl-CoA. 2-Methyl-3-oxopropanoate + CoA + NAD+ <=> Propanoyl-CoA + CO2 + NADH + H+ (R00922, EC 1.2.1.27). Catalysed by malonate-semialdehyde dehydrogenase (acetylating) / methylmalonate-semialdehyde dehydrogenase: K6959_02595.
L-Isoleucine <=> (S)-3-Methyl-2-oxopentanoic acid. L-Isoleucine + 2-Oxoglutarate <=> (S)-3-Methyl-2-oxopentanoic acid + L-Glutamate (R02199, EC 2.6.1.42). Catalysed by branched-chain amino acid aminotransferase: ilvE.
L-3-Aminoisobutanoate <=> (S)-Methylmalonate semialdehyde. L-3-Aminoisobutanoate + 2-Oxoglutarate <=> (S)-Methylmalonate semialdehyde + L-Glutamate (R04188, EC 2.6.1.22). Catalysed by 4-aminobutyrate aminotransferase / (S)-3-amino-2-methylpropionate transaminase / 5-aminovalerate transaminase: gabT (K6959_09495).
